Organism: Solanum tuberosum
Source: MapMan bin assignment (PLAZA 5.0)

Genes assigned to this bin (7):
LOC102580231, LOC102606340, PGSC0003DMG400042351, PGSC0003DMG400011086, LOC102591949, LOC102593875, LOC107062627

MapMan bin: Nutrient uptake > metal homeostasis > copper > uptake transport > copper transporter (COPT)
Identifier: 25.4.3.2.1
Parent bin: Nutrient uptake > metal homeostasis > copper > uptake transport
